Organism: Pseudomonas rhizosphaerae. Proteins placed by automatic annotation (unreviewed entries).

Member: D-alanine--D-alanine ligase (EC 6.3.2.4). Genes: ddl (LT40_04110, A0A089YM24)
  2 D-alanine + ATP = D-alanyl-D-alanine + ADP + phosphate + H(+) [RHEA:11224]
Member: UDP-N-acetylmuramate dehydrogenase (EC 1.3.1.98). Genes: murB (LT40_04910, A0A089YSW8)
  UDP-N-acetyl-alpha-D-muramate + NADP(+) = UDP-N-acetyl-3-O-(1-carboxyvinyl)-alpha-D-glucosamine + NADPH + H(+) [RHEA:12248]
Member: glutamate racemase (EC 5.1.1.3). Genes: murI (LT40_20175, A0A089YVD1)
  L-glutamate = D-glutamate [RHEA:12813]
Member: UDP-N-acetylmuramoyl-L-alanine--D-glutamate ligase (EC 6.3.2.9). Genes: murD (LT40_04090, A0A089YSF6)
  UDP-N-acetyl-alpha-D-muramoyl-L-alanine + D-glutamate + ATP = UDP-N-acetyl-alpha-D-muramoyl-L-alanyl-D-glutamate + ADP + phosphate + H(+) [RHEA:16429]
Member: UDP-N-acetylglucosamine 1-carboxyvinyltransferase (EC 2.5.1.7). Genes: murA (LT40_03890, A0A089YJN3)
  phosphoenolpyruvate + UDP-N-acetyl-alpha-D-glucosamine = UDP-N-acetyl-3-O-(1-carboxyvinyl)-alpha-D-glucosamine + phosphate [RHEA:18681]
Member: UDP-N-acetylmuramate--L-alanine ligase (EC 6.3.2.8). Genes: murC (LT40_04105, A0A089YJR9)
  UDP-N-acetyl-alpha-D-muramate + L-alanine + ATP = UDP-N-acetyl-alpha-D-muramoyl-L-alanine + ADP + phosphate + H(+) [RHEA:23372]
Member: UDP-N-acetylmuramoyl-L-alanyl-D-glutamate--2,6-diaminopimelate ligase (EC 6.3.2.13). Genes: murE (LT40_04075, A0A089YQE7)
  UDP-N-acetyl-alpha-D-muramoyl-L-alanyl-D-glutamate + meso-2,6-diaminopimelate + ATP = UDP-N-acetyl-alpha-D-muramoyl-L-alanyl-gamma-D-glutamyl-meso-2,6-diaminopimelate + ADP + phosphate + H(+) [RHEA:23676]
Member: peptidoglycan glycosyltransferase (EC 2.4.99.28). Genes: LT40_14495 (A0A089YQ11), LT40_13645 (A0A089YRV5), mtgA (LT40_14920, A0A089YSJ9), mrdB (LT40_19125, A0A089YUX9), LT40_13015 (A0A089YV18), ftsW (LT40_04095, A0A089ZPX3)
  [GlcNAc-(1->4)-Mur2Ac(oyl-L-Ala-gamma-D-Glu-L-Lys-D-Ala-D-Ala)](n)-di-trans,octa-cis-undecaprenyl diphosphate + beta-D-GlcNAc-(1->4)-Mur2Ac(oyl-L-Ala-gamma-D-Glu-L-Lys-D-Ala-D-Ala)-di-trans,octa-cis-undecaprenyl diphosphate = [GlcNAc-(1->4)-Mur2Ac(oyl-L-Ala-gamma-D-Glu-L-Lys-D-Ala-D-Ala)](n+1)-di-trans,octa-cis-undecaprenyl diphosphate + di-trans,octa-cis-undecaprenyl diphosphate + H(+) [RHEA:23708]
Member: UDP-N-acetylmuramoyl-tripeptide--D-alanyl-D-alanine ligase (EC 6.3.2.10). Genes: murF (LT40_04080, A0A089YJR5)
  D-alanyl-D-alanine + UDP-N-acetyl-alpha-D-muramoyl-L-alanyl-gamma-D-glutamyl-meso-2,6-diaminopimelate + ATP = UDP-N-acetyl-alpha-D-muramoyl-L-alanyl-gamma-D-glutamyl-meso-2,6-diaminopimeloyl-D-alanyl-D-alanine + ADP + phosphate + H(+) [RHEA:28374]
Member: phospho-N-acetylmuramoyl-pentapeptide-transferase (EC 2.7.8.13). Genes: mraY (LT40_04085, A0A089YM20)
  UDP-N-acetyl-alpha-D-muramoyl-L-alanyl-gamma-D-glutamyl-meso-2,6-diaminopimeloyl-D-alanyl-D-alanine + di-trans,octa-cis-undecaprenyl phosphate = di-trans,octa-cis-undecaprenyl diphospho-N-acetyl-alpha-D-muramoyl-L-alanyl-D-glutamyl-meso-2,6-diaminopimeloyl-D-alanyl-D-alanine + UMP [RHEA:28386]
Member: undecaprenyldiphospho-muramoylpentapeptide beta-N-acetylglucosaminyltransferase (EC 2.4.1.227). Genes: murG (LT40_04100, A0A089YQF1)
  di-trans,octa-cis-undecaprenyl diphospho-N-acetyl-alpha-D-muramoyl-L-alanyl-D-glutamyl-meso-2,6-diaminopimeloyl-D-alanyl-D-alanine + UDP-N-acetyl-alpha-D-glucosamine = di-trans,octa-cis-undecaprenyl diphospho-[N-acetyl-alpha-D-glucosaminyl-(1->4)]-N-acetyl-alpha-D-muramoyl-L-alanyl-D-glutamyl-meso-2,6-diaminopimeloyl-D-alanyl-D-alanine + UDP + H(+) [RHEA:31227]
Other members. Genes: LT40_01870 (A0A089YR72), mrdA (LT40_19120, A0A089YSK4), LT40_20640 (A0A089YT90), LT40_19140 (A0A089YY72), murJ (LT40_19760, A0A089YYI0), ftsI (LT40_04070, A0A089ZPX2), mrdA (LT40_12910, A0A089ZQU4)

Pathway: peptidoglycan biosynthesis (cell wall biogenesis) in Pseudomonas rhizosphaerae.
